Organism: Mystacornis crossleyi. Proteins placed by automatic annotation (unreviewed entries).

Other members. Genes: Mocs1 (MYSCRO_R08750, A0A7L2SGL7), Mocs2_1 (MYSCRO_R11171, A0A7L2SJJ7)

Pathway: molybdopterin biosynthesis (cofactor biosynthesis) in Mystacornis crossleyi.
